# Protein homeostasis > ubiquitin-proteasome system > N-degron pathways > Ac/N-degron pathway

Organism: Populus trichocarpa
Source: MapMan bin assignment (PLAZA 5.0)

Protein homeostasis > ubiquitin-proteasome system > N-degron pathways > Ac/N-degron pathway > Doa10 E3 ubiquitin ligase complex (5):
- LOC7465030 (probable E3 ubiquitin ligase SUD1)
- LOC7457544 (probable E3 ubiquitin ligase SUD1)
- LOC7471109 (ubiquitin-conjugating enzyme E2 32)
- LOC7485817 (ubiquitin-conjugating enzyme E2 32)
- LOC18094665 (ubiquitin-conjugating enzyme E2 34)

Identifier: 19.2.1.1
Parent bin: Protein homeostasis > ubiquitin-proteasome system > N-degron pathways
Child terms with annotated genes: Protein homeostasis > ubiquitin-proteasome system > N-degron pathways > Ac/N-degron pathway > Doa10 E3 ubiquitin ligase complex (5)
